FMN biosynthesis in Saccharothrix violaceirubra

Class: Cofactor biosynthesis. Proteins placed by automatic annotation (unreviewed entries).

Sub-pathway: FMN from riboflavin (ATP route)
Step 1 of 1: riboflavin kinase (EC 2.7.1.26); FAD synthase (EC 2.7.7.2). Genes: F4559_001405 (A0A7W7T0I2)
  riboflavin + ATP = FMN + ADP + H(+) [RHEA:14357]
  FMN + ATP + H(+) = FAD + diphosphate [RHEA:17237]
